Organism: Dyadobacter psychrotolerans. Proteins placed by automatic annotation (unreviewed entries).

Other members. Genes: E0F88_24710 (A0A4R5DI66)

Pathway: L-arabinan degradation (glycan metabolism) in Dyadobacter psychrotolerans.
